Biotin biosynthesis in Gordonia malaquae NBRC 108250

Class: Cofactor biosynthesis. Proteins placed by automatic annotation (unreviewed entries).

Sub-pathway: 7,8-diaminononanoate from 8-amino-7-oxononanoate (SAM route)
Step 1 of 1: adenosylmethionine--8-amino-7-oxononanoate transaminase (EC 2.6.1.62). Genes: bioA (GM1_004_00390, M3VDM4)
  (8S)-8-amino-7-oxononanoate + S-adenosyl-L-methionine = S-adenosyl-4-methylsulfanyl-2-oxobutanoate + (7R,8S)-7,8-diammoniononanoate [RHEA:16861]

Sub-pathway: biotin from 7,8-diaminononanoate
Step 1 of 2: dethiobiotin synthase (EC 6.3.3.3). Genes: bioD (GM1_004_00370, M3UTD1)
  (7R,8S)-7,8-diammoniononanoate + CO2 + ATP = (4R,5S)-dethiobiotin + ADP + phosphate + 3 H(+) [RHEA:15805]
Step 2 of 2: biotin synthase (EC 2.8.1.6). Genes: bioB (GM1_004_00360, M3TAZ8)
  (4R,5S)-dethiobiotin + (sulfur carrier)-SH + 2 reduced [2Fe-2S]-[ferredoxin] + 2 S-adenosyl-L-methionine = (sulfur carrier)-H + biotin + 2 5'-deoxyadenosine + 2 L-methionine + 2 oxidized [2Fe-2S]-[ferredoxin] [RHEA:22060]
